A pathway in Mus musculus.

How the pathway is wired:
- Receptor tyrosine kinase -> Pik3cg (promoted by Vcam1)
- Pik3cg -> Cell survival (dashed line)
- Vhl -| Epas1
- Epas1 -> Histone H3K27 demethylation; DNA demethylation
- Histone H3K27 demethylation; DNA demethylation -> Cxcr4
- Histone H3K27 demethylation; DNA demethylation -> Vegfa
- Histone H3K27 demethylation; DNA demethylation -> Cytip
- Cxcr4 -> Chemotaxis
- Vegfa -> Tumorigenesis
- Cytip -> Survival
- GPCR -> Pik3cg (promoted by Src)
- Jag1 -> Notch1
- Notch1 -> Stemness
- Postn -> Wnt2
- Wnt2 -> TCFs (Tcf7, Tcf7l1, Tcf7l2, Lef1)
- TCFs (Tcf7, Tcf7l1, Tcf7l2, Lef1) -> Stemness
- Tnc -> Notch1
- Tnc -> TCFs (Tcf7, Tcf7l1, Tcf7l2, Lef1)

Members (17): Vcam1, Src, Postn, Vhl, Vegfa, Cytip, Jag1, Pik3cg, Tcf7, Tnc, Notch1, Cxcr4, Wnt2, Epas1, Tcf7l1, Tcf7l2, Lef1

This is the pathway: Amplification and expansion of oncogenic pathways as metastatic traits
Mus musculus pathway, WikiPathways WP3678
This pathway was inferred from Homo sapiens pathway WP3678.gpml (WP3678_r140880) with a 100.0% conversion rate.
Classified as: cancer pathway; cancer; disease pathway; von Hippel-Lindau disease

This pathway is based on Figure 4 of "Origins of metastatic traits."(See Bibliography).The majority of cancer cells released from tumors die off, so cancer biologists are trying to figure out exactly what gives certain cells the ability to colonize other distant organs. Specific genes and mediators of metastasis have been identified, but it remains mostly unknown how cancer cells acquire these traits.
Metastatic traits acquired by a quantitative gain in pathway output: These pathways demonstrate metastatic traits acquired by a quantitative gain in pathway output. The PI3K-Akt signaling pathway, which is augmented by VCAM-1 and SRC, leads to increased cell survival, a significant metastatic trait. Similarly, TCF augments the output of the NOTCH and, along with periostin, Wnt signaling pathways. As the signaling of these pathways increases, the metastatic and oncogenic potential of the cell also increase.
Metastatic traits acquired by a qualitative expansion of pathway output: This pathway demonstrates metastatic traits acquired by a qualitative expansion of pathway output. Loss of the von Hippel-Lindau tumor suppressor (VHL) in renal cell carcinoma leads to increased activation of hypoxia-inducible transcription factors (HIFs). Histone H3K27 and CYTIP give the VHL-HIF pathway access to new target genes. Each of these new target genes, in this case CXCR4, VEGFA, and CYTIP, lead to an increase in a metastatic trait. Here, the level of metastatic fitness is not linearly proportional to pathway activity; rather, the pathway activates an additional set of factors that affect metastatic fitness.

Proteins on this pathway have targeted assays available via the CPTAC Assay Portal.

Diagram labels: Metastatic traits acquired by a qualitative expansion of pathway output; Metastatic traits acquired by a quantitative gain in pathway output
References:
- Vanharanta S et al. (2013) Origins of metastatic traits. Cancer Cell. PMID 24135279